# Folate transport and metabolism - Brevundimonas fontaquae
KEGG pathway bfq04981
Organism: Brevundimonas fontaquae (Prokaryotes > Bacteria > Alphaproteobacteria > Brevundimonas)
Genes are placed on KEGG's reference pathway by orthology. The organism may not use every step.
Only part of this genome's gene assignments is listed here.
Class: Organismal Systems > Digestive system

[Genes]
* JX001_09985: serine hydroxymethyltransferase [K00600; EC 2.1.2.1]
